Organism: Pneumocystis murina B123. Proteins placed by automatic annotation (unreviewed entries).

Other members. Genes: PNEG_03472 (M7NHI9), PNEG_00306 (M7NVH5), PNEG_02066 (M7PGA3)

Pathway: protein sumoylation (protein modification) in Pneumocystis murina B123.
